5-phospho-alpha-D-ribose 1-diphosphate biosynthesis in Syntrophomonas zehnderi OL-4

Class: Metabolic intermediate biosynthesis. Proteins placed by automatic annotation (unreviewed entries).

Sub-pathway: 5-phospho-alpha-D-ribose 1-diphosphate from D-ribose 5-phosphate (route I)
Step 1 of 1: ribose-phosphate diphosphokinase (EC 2.7.6.1). Genes: prs (457, A0A0E4G990)
  D-ribose 5-phosphate + ATP = 5-phospho-alpha-D-ribose 1-diphosphate + AMP + H(+) [RHEA:15609]

Not placed at a step:
Member: phosphopentomutase (EC 5.4.2.7). Genes: deoB (1352, A0A0E4GAK0)
  2-deoxy-alpha-D-ribose 1-phosphate = 2-deoxy-D-ribose 5-phosphate [RHEA:27658]
  alpha-D-ribose 1-phosphate = D-ribose 5-phosphate [RHEA:18793]
